MapMan bin: Protein biosynthesis > organelle machinery > plastidial ribosome biogenesis > large ribosomal subunit proteome > component bL27c
Species: Zea mays
Database: MapMan bin assignment (MapMan store resource 537)
Identifier: 17.6.2.2.23
Parent bin: Protein biosynthesis > organelle machinery > plastidial ribosome biogenesis > large ribosomal subunit proteome

Genes assigned to this bin (1):
- LOC100283825 (50S ribosomal protein L27 chloroplastic)
